# Tryptophan metabolism - Kribbella sp. CA-293567
KEGG pathway kri00380
Organism: Kribbella sp. CA-293567 (Prokaryotes > Bacteria > Actinomycetota > Kribbella)
Derived from the reference map by orthology, which does not show that the pathway is active here.
Only part of this genome's gene assignments is listed here.
Class: Metabolism > Amino acid metabolism

## Reactions
- L-Tryptophan => L-Formylkynurenine. L-Tryptophan + Oxygen <=> L-Formylkynurenine (R00678, EC 1.13.11.11). Catalysed by tryptophan 2,3-dioxygenase: OX958_14100.
- 3-Hydroxy-L-kynurenine => 3-Hydroxyanthranilate. 3-Hydroxy-L-kynurenine + H2O <=> 3-Hydroxyanthranilate + L-Alanine (R02668, EC 3.7.1.3). Catalysed by kynureninase: kynU (OX958_09365).
- 3-Hydroxyanthranilate => Cinnavalininate. 2 3-Hydroxyanthranilate + 4 Oxygen <=> Cinnavalininate + 2 Superoxide + 2 Hydrogen peroxide + 2 H+ (R02670, EC 1.11.1.21, 1.11.1.6). Catalysed by catalase: OX958_34410; catalase-peroxidase: katG (OX958_15420).
- Indole-3-acetaldehyde => Indole-3-acetate. Indole-3-acetaldehyde + NAD+ + H2O <=> Indole-3-acetate + NADH + H+ (R02678, EC 1.2.1.3). Catalysed by aldehyde dehydrogenase (NAD+): OX958_29580.
- (Indol-3-yl)acetamide => Indole-3-acetate. (Indol-3-yl)acetamide + H2O <=> Indole-3-acetate + Ammonia (R03096, EC 3.5.1.4). Catalysed by amidase: OX958_25815, OX958_30410.
- 3-Indoleacetonitrile => Indole-3-acetate. 3-Indoleacetonitrile + 2 H2O <=> Indole-3-acetate + Ammonia (R03093, EC 3.5.5.1). Catalysed by nitrilase: OX958_20500.
- L-Formylkynurenine => Formylanthranilate. L-Formylkynurenine + H2O <=> Formylanthranilate + L-Alanine (R03936, EC 3.7.1.3). Catalysed by kynureninase: kynU.
- L-Kynurenine => Anthranilate. L-Kynurenine + H2O <=> Anthranilate + L-Alanine (R00987, EC 3.7.1.3). Catalysed by kynureninase: kynU.
- 2-Oxoadipate => Glutaryl-CoA. 2-Oxoadipate + CoA + NAD+ <=> Glutaryl-CoA + CO2 + NADH + H+ (R01933, EC 1.2.1.-). Catalysed by dihydrolipoyl dehydrogenase: lpdA (OX958_18145), lpdA (OX958_22570).
- Glutaryl-CoA => Crotonoyl-CoA. Glutaryl-CoA + Electron-transferring flavoprotein <=> Crotonoyl-CoA + Reduced electron-transferring flavoprotein + CO2 (R02488, EC 1.3.8.6). Catalysed by glutaryl-CoA dehydrogenase: OX958_21025.
- Crotonoyl-CoA => (S)-3-Hydroxybutanoyl-CoA. (S)-3-Hydroxybutanoyl-CoA <=> Crotonoyl-CoA + H2O (R03026, EC 4.2.1.17). Catalysed by enoyl-CoA hydratase: OX958_12070, OX958_14405.
- 5-Hydroxyindoleacetaldehyde => 5-Hydroxyindoleacetate. 5-Hydroxyindoleacetaldehyde + NAD+ + H2O <=> 5-Hydroxyindoleacetate + H+ + NADH (R04903, EC 1.2.1.3). Catalysed by aldehyde dehydrogenase (NAD+): OX958_29580.
